EMBL GEMs Beijerinckia indica subsp indica ATCC 9039: Pyrimidine metabolism
Organism: Beijerinckia indica subsp indica ATCC 9039
3 reactions and 2 genes.
The model file names no subsystems; reactions are grouped by the subsystem or pathway that their identifiers have in BiGG, VMH, KEGG or MetaCyc, so a group may be only a fragment of its pathway.

1. ITP:cytidine 5'-phosphotransferase (ITCY), EC 2.7.1.48
   Cytidine + ITP → CMP + H+ + IDP  (cytosol)
   Genes: WP_012384555.1

2. Thymidylate synthase (FAD dependent) (TMDS3), EC 2.1.1.148
   DUMP + H+ + 5,10-Methylenetetrahydrofolate + Nicotinamide adenine dinucleotide phosphate - reduced → DTMP + Nicotinamide adenine dinucleotide phosphate + 5,6,7,8-Tetrahydrofolate  (cytosol)
   Genes: WP_012383776.1

3. Uridine kinase (ITP:Uridine) (URIK3), EC 2.7.1.48
   ITP + Uridine → H+ + IDP + UMP  (cytosol)
   Genes: WP_012384555.1

Genes: WP_012384555.1, WP_012383776.1